One subsystem of 172045.13 (emmamglass/ProbioticsAndWomensHealth), a genome-scale metabolic model of Elizabethkingia miricola: 6 reactions and 12 genes.
The model file names no subsystems; reactions are grouped by the subsystem or pathway that their identifiers have in BiGG, VMH, KEGG or MetaCyc, so a group may be only a fragment of its pathway.
Identifiers like btw:BF38_4662 are KEGG genes, often of other species, which seem to stand in for this genome's matching genes.

- cis-3-Chloro-2-propene-1-ol + NAD <-> cis-3-Chloroallyl aldehyde + NADH + H+ in the cytosol. cis-3-Chloro-2-propene-1-ol:NAD+ oxidoreductase (EC 1.1.1.1), encoded by btw:BF38_4662 or efd:EFD32_0104 or eao:BD94_3066 or hya:HY04AAS1_1631 or clac:EG342_11865 or calo:Cal7507_3911.
- H2O + cis-3-Chloroallyl aldehyde -> cis-3-Chloroacrylic acid + 3 H+ in the cytosol. rxn06890 (EC 1.2.1.3), encoded by sld:T261_0279 or elz:FCS00_00520.
- 2-Chloroethanal + H2O + NAD <-> Chloroacetic acid + NADH + 2 H+ in the cytosol. Chloroacetaldehyde:NAD+ oxidoreductase (EC 1.2.1.-, 1.2.1.3), encoded by sld:T261_0279 or elz:FCS00_00520.
- Ethyne + H2O + ATP + H+ + Reducedferredoxin <-> Ethylene + ADP + Phosphate + Oxidizedferredoxin in the cytosol. Reduced Ferredoxin:Acetylene Oxidoreductase (Atp-Hydrolysing) (EC 1.18.6.1), encoded by cce:Ccel_1616 or csr:Cspa_c30750.
- 1,2-Ethanediol -> Ethylene oxide + H2O in the cytosol. ethylene oxide hydrolase (EC 3.3.2.10), encoded by sch:Sphch_3450.
- H2O + NAD + Formaldehyde <-> NADH + Formate + 2 H+ in the cytosol. Formaldehyde dehydrogenase (EC 1.2.1.46), encoded by malk:MalAC0309_0109.

Subsystem: Chloroalkane and chloroalkene degradation